DDR2
Organism: Homo sapiens
Modification: phosphorylation
Evidence: text mining, prediction, high-throughput screens or automatic expansion of pathway diagrams; not curated as such by hand; the effect may be indirect
Protein name: Discoidin domain-containing receptor 2

Proteins and sites reported downstream:
- CBL: Tyr141 [PhosphoNetworks]; Tyr731 [PhosphoNetworks]
- CTTN: Tyr384 [PhosphoNetworks]; Tyr433 [PhosphoNetworks]
- PPARG: Ser112 [REACH; PMID 27341689]
- PRKCD: Tyr64 [PhosphoNetworks]; Tyr646 [PhosphoNetworks]
- RET: Tyr900 [PhosphoNetworks]; Tyr905 [PhosphoNetworks]
- RUNX2: Ser294 [REACH; PMID 27341689]; Ser312 [REACH; PMID 27341689]
- SRC: Tyr419 [REACH; PMID 21288331]